Organism: Kribbella antiqua. Proteins placed by automatic annotation (unreviewed entries).

Sub-pathway: menaquinol from 1,4-dihydroxy-2-naphthoate
Step 1 of 2: 1,4-dihydroxy-2-naphthoate polyprenyltransferase (EC 2.5.1.74). Genes: menA (EV646_103305, A0A4R2IVU0)
  an all-trans-polyprenyl diphosphate + 1,4-dihydroxy-2-naphthoate + H(+) = a 2-demethylmenaquinol + CO2 + diphosphate [RHEA:26478]
Step 2 of 2: demethylmenaquinone methyltransferase (EC 2.1.1.163). Genes: menG (EV646_103318, A0A4V2S4S8)
  a 2-demethylmenaquinol + S-adenosyl-L-methionine = a menaquinol + S-adenosyl-L-homocysteine + H(+) [RHEA:42640]

Not placed at a step:
Member: o-succinylbenzoate synthase (EC 4.2.1.113). Genes: menC (EV646_103307, A0A4R2IZG9)
  (1R,6R)-6-hydroxy-2-succinyl-cyclohexa-2,4-diene-1-carboxylate = 2-succinylbenzoate + H2O [RHEA:10196]
Member: 2-succinyl-5-enolpyruvyl-6-hydroxy-3-cyclohexene-1-carboxylic-acid synthase (EC 2.2.1.9). Genes: menD (EV646_103308, A0A4V2S4S9)
  isochorismate + 2-oxoglutarate + H(+) = 5-enolpyruvoyl-6-hydroxy-2-succinyl-cyclohex-3-ene-1-carboxylate + CO2 [RHEA:25593]
Member: 1,4-dihydroxy-2-naphthoyl-CoA synthase (EC 4.1.3.36). Genes: menB (EV646_105315, A0A4R2IUG3)
  2-succinylbenzoyl-CoA + H(+) = 1,4-dihydroxy-2-naphthoyl-CoA + H2O [RHEA:26562]
Other members. Genes: EV646_11884 (A0A4V2S2E3)

Pathway: menaquinone biosynthesis (quinol/quinone metabolism) in Kribbella antiqua.
